A KEGG organism pathway
Organism: Liquorilactobacillus hordei (Prokaryotes > Bacteria > Bacilli > Liquorilactobacillus)
The steps and any description are KEGG's general ones. This genome's genes are matched to them by orthology.

Reactions
* D-Glucose 1-phosphate => dTDP-glucose. dTTP + D-Glucose 1-phosphate <=> Diphosphate + dTDP-glucose (R02328, EC 2.7.7.24). Catalysed by glucose-1-phosphate thymidylyltransferase: BSQ49_04010.
* dTDP-glucose => dTDP-4-oxo-6-deoxy-D-glucose. dTDP-glucose <=> dTDP-4-oxo-6-deoxy-D-glucose + H2O (R06513, EC 4.2.1.46). Catalysed by dTDP-glucose 4,6-dehydratase: BSQ49_04020.

The pathway described above: Acarbose and validamycin biosynthesis - Liquorilactobacillus hordei
KEGG pathway lhw00525
Class: Metabolism > Biosynthesis of other secondary metabolites
